Glycine biosynthesis in endosymbiont of Bathymodiolus septemdierum str. Myojin knoll

Class: Amino-acid biosynthesis. Proteins placed by automatic annotation (unreviewed entries).

Sub-pathway: glycine from L-serine
Step 1 of 1: glycine hydroxymethyltransferase (EC 2.1.2.1). Genes: glyA (BSEPE_0832, A0A0P0URV3)
  (6R)-5,10-methylene-5,6,7,8-tetrahydrofolate + glycine + H2O = (6S)-5,6,7,8-tetrahydrofolate + L-serine [RHEA:15481]
